TRNA-queuosine biosynthesis in Propionispora vibrioides

Class: tRNA modification. Proteins placed by automatic annotation (unreviewed entries).

Member: tRNA-guanosine(34) preQ1 transglycosylase (EC 2.4.2.29). Genes: tgt (SAMN04490178_101266, A0A1H8NXG3)
  7-aminomethyl-7-carbaguanine + guanosine(34) in tRNA = 7-aminomethyl-7-carbaguanosine(34) in tRNA + guanine [RHEA:24104]
Member: S-adenosylmethionine:tRNA ribosyltransferase-isomerase (EC 2.4.99.17). Genes: queA (SAMN04490178_101267, A0A1H8NXS6)
  7-aminomethyl-7-carbaguanosine(34) in tRNA + S-adenosyl-L-methionine = epoxyqueuosine(34) in tRNA + adenine + L-methionine + 2 H(+) [RHEA:32155]
Member: epoxyqueuosine reductase (EC 1.17.99.6). Genes: queH (SAMN04490178_101270, A0A1H8NXR9)
  epoxyqueuosine(34) in tRNA + AH2 = queuosine(34) in tRNA + A + H2O [RHEA:32159]
